1-deoxy-D-xylulose 5-phosphate biosynthesis in Guyparkeria halophila

Class: Metabolic intermediate biosynthesis. Proteins placed by automatic annotation (unreviewed entries).

Sub-pathway: 1-deoxy-D-xylulose 5-phosphate from D-glyceraldehyde 3-phosphate and pyruvate
Step 1 of 1: 1-deoxy-D-xylulose-5-phosphate synthase (EC 2.2.1.7). Genes: dxs (GM160_02580, A0A6I6CX07)
  D-glyceraldehyde 3-phosphate + pyruvate + H(+) = 1-deoxy-D-xylulose 5-phosphate + CO2 [RHEA:12605]
